Pyruvate metabolism - Sinorhizobium medicae
KEGG pathway smd00620
Organism: Sinorhizobium medicae (Prokaryotes > Bacteria > Alphaproteobacteria > Sinorhizobium)
Projected from a reference pathway through KEGG orthologs, so not all of it need apply to this organism.
Class: Metabolism > Carbohydrate metabolism

Pyruvate oxidation, pyruvate => acetyl-CoA (module M00307, complete in this genome):
(1) Pyruvate + Thiamin diphosphate => 2-(alpha-Hydroxyethyl)thiamine diphosphate. Pyruvate + Thiamin diphosphate <=> 2-(alpha-Hydroxyethyl)thiamine diphosphate + CO2 (R00014, EC 1.2.4.1). Catalysed by pyruvate dehydrogenase E1 component subunit alpha: Smed_1076; pyruvate dehydrogenase E1 component subunit beta: Smed_1077.
(2) 2-(alpha-Hydroxyethyl)thiamine diphosphate + Enzyme N6-(lipoyl)lysine <=> [Dihydrolipoyllysine-residue acetyltransferase] S-acetyldihydrolipoyllysine + Thiamin diphosphate (R03270, EC 1.2.4.1). Catalysed by pyruvate dehydrogenase E1 component subunit alpha: Smed_1076; pyruvate dehydrogenase E1 component subunit beta: Smed_1077.
(3) [Dihydrolipoyllysine-residue acetyltransferase] S-acetyldihydrolipoyllysine <=> Acetyl-CoA + Enzyme N6-(dihydrolipoyl)lysine. Acetyl-CoA + Enzyme N6-(dihydrolipoyl)lysine <=> CoA + [Dihydrolipoyllysine-residue acetyltransferase] S-acetyldihydrolipoyllysine (R02569, EC 2.3.1.12). Catalysed by pyruvate dehydrogenase E2 component (dihydrolipoyllysine-residue acetyltransferase): Smed_1078.
- Alternative to steps 1-3: Pyruvate => Acetyl-CoA. Pyruvate + CoA + NAD+ <=> Acetyl-CoA + CO2 + NADH + H+ (R00209, EC 1.2.1.104). Catalysed by pyruvate dehydrogenase E1 component subunit alpha: Smed_1076; pyruvate dehydrogenase E1 component subunit beta: Smed_1077; dihydrolipoyl dehydrogenase: Smed_2936, Smed_1081, Smed_2829; pyruvate dehydrogenase E2 component (dihydrolipoyllysine-residue acetyltransferase): Smed_1078.
(4) Enzyme N6-(dihydrolipoyl)lysine <=> Enzyme N6-(lipoyl)lysine. Enzyme N6-(dihydrolipoyl)lysine + NAD+ <=> Enzyme N6-(lipoyl)lysine + NADH + H+ (R07618, EC 1.8.1.4). Catalysed by dihydrolipoyl dehydrogenase: Smed_2936, Smed_1081, Smed_2829.

Phosphate acetyltransferase-acetate kinase pathway, acetyl-CoA => acetate (module M00579, complete in this genome):
(1) Acetyl-CoA <=> Acetyl phosphate. Acetyl-CoA + Orthophosphate <=> CoA + Acetyl phosphate (R00230, EC 2.3.1.8). Catalysed by phosphate acetyltransferase: Smed_4869, Smed_4674.
(2) Acetyl phosphate <=> Acetate. ATP + Acetate <=> ADP + Acetyl phosphate (R00315, EC 2.7.2.1). Catalysed by acetate kinase: Smed_4675.

CAM (Crassulacean acid metabolism), light (module M00169, complete in this genome):
(1) (S)-Malate <=> Pyruvate + CO2. (S)-Malate + NADP+ <=> Pyruvate + CO2 + NADPH + H+ (R00216, EC 1.1.1.40). Catalysed by malate dehydrogenase (oxaloacetate-decarboxylating)(NADP+): Smed_0029, Smed_1558.
(2) Pyruvate <=> Phosphoenolpyruvate. ATP + Pyruvate + Orthophosphate <=> AMP + Phosphoenolpyruvate + Diphosphate (R00206, EC 2.7.9.1). Catalysed by pyruvate, orthophosphate dikinase: Smed_0548.

Further reactions:
- Oxaloacetate <=> (S)-Malate. (S)-Malate + NAD+ <=> Oxaloacetate + NADH + H+ (R00342, EC 1.1.1.37). Catalysed by malate dehydrogenase: Smed_2944.
- Phosphoenolpyruvate => Pyruvate. ATP + Pyruvate <=> ADP + Phosphoenolpyruvate (R00200, EC 2.7.1.40). Catalysed by pyruvate kinase: Smed_2676.
- Acetyl phosphate => Acetate. Acetyl phosphate + H2O <=> Acetate + Orthophosphate (R00317, EC 3.6.1.7). Catalysed by acylphosphatase: Smed_4198.
- Acetate <=> Acetyl adenylate. ATP + Acetate <=> Diphosphate + Acetyl adenylate (R00316, EC 6.2.1.1). Catalysed by acetyl-CoA synthetase: Smed_3194, Smed_2522.
- Acetyl adenylate <=> Acetyl-CoA. Acetyl adenylate + CoA <=> AMP + Acetyl-CoA (R00236, EC 6.2.1.1). Catalysed by acetyl-CoA synthetase: Smed_3194, Smed_2522.
- Acetyl-CoA => Acetoacetyl-CoA. 2 Acetyl-CoA <=> CoA + Acetoacetyl-CoA (R00238, EC 2.3.1.9). Catalysed by acetyl-CoA C-acetyltransferase: Smed_0145, Smed_3117, Smed_5096, Smed_1439, Smed_0499.
- Acetyl-CoA => (S)-Malate. (S)-Malate + CoA <=> Acetyl-CoA + H2O + Glyoxylate (R00472, EC 2.3.3.9). Catalysed by malate synthase: Smed_3270.
- Pyruvate => Oxaloacetate. ATP + Pyruvate + HCO3- <=> ADP + Orthophosphate + Oxaloacetate (R00344, EC 6.4.1.1). Catalysed by pyruvate carboxylase: Smed_3139.
- Pyruvate => Acetate. Pyruvate + Ubiquinone + H2O <=> Acetate + Ubiquinol + CO2 (R03145, EC 1.2.5.1). Catalysed by pyruvate dehydrogenase (quinone): Smed_4042.
- Acetyl-CoA => Malonyl-CoA. ATP + Acetyl-CoA + HCO3- <=> ADP + Orthophosphate + Malonyl-CoA (R00742, EC 6.4.1.2). Catalysed by acetyl-CoA carboxylase, biotin carboxylase subunit: Smed_0952; acetyl-CoA carboxylase carboxyl transferase subunit alpha: Smed_2568; acetyl-CoA carboxylase carboxyl transferase subunit beta: Smed_3239; acetyl-CoA carboxylase biotin carboxyl carrier protein: Smed_0953.
- Acetyl-CoA <=> Acetate. Acetyl-CoA + Propanoate <=> Acetate + Propanoyl-CoA (R00928, EC 2.8.3.1). Catalysed by propionate CoA-transferase: Smed_3173.
- Acetyl-CoA => alpha-Isopropylmalate. alpha-Isopropylmalate + CoA <=> Acetyl-CoA + 3-Methyl-2-oxobutanoic acid + H2O (R01213, EC 2.3.3.13). Catalysed by 2-isopropylmalate synthase: Smed_0718, Smed_2287.
- (R)-Lactate => Pyruvate. (R)-Lactate + 2 Ferricytochrome c <=> Pyruvate + 2 Ferrocytochrome c + 2 H+ (R00197, EC 1.1.2.4). Catalysed by D-lactate dehydrogenase (cytochrome): Smed_2031.
- Oxaloacetate <=> Phosphoenolpyruvate. ATP + Oxaloacetate <=> ADP + Phosphoenolpyruvate + CO2 (R00341, EC 4.1.1.49). Catalysed by phosphoenolpyruvate carboxykinase (ATP): Smed_3253.
- Phosphoenolpyruvate => Pyruvate. Nucleoside triphosphate + Pyruvate <=> NDP + Phosphoenolpyruvate (R02320, EC 2.7.1.40). Catalysed by pyruvate kinase: Smed_2676.
- (S)-Malate <=> Fumarate. (S)-Malate <=> Fumarate + H2O (R01082, EC 4.2.1.2). Catalysed by fumarate hydratase, class II: Smed_1576.
- (S)-Lactate => Pyruvate. (S)-Lactate + 2 Ferricytochrome c <=> Pyruvate + 2 Ferrocytochrome c + 2 H+ (R00196, EC 1.1.2.3). Catalysed by L-lactate dehydrogenase (cytochrome): Smed_4493, Smed_3514.
- Ethanol <=> Acetaldehyde. Ethanol + NADP+ <=> Acetaldehyde + NADPH + H+ (R00746, EC 1.1.1.2). Catalysed by alcohol dehydrogenase (NADP+): Smed_2575.
- Acetaldehyde <=> Acetate. Acetaldehyde + NAD+ + H2O <=> Acetate + NADH + H+ (R00710, EC 1.2.1.3). Catalysed by aldehyde dehydrogenase (NAD+): Smed_4632, Smed_5602, Smed_5721, Smed_2414.
- Acetaldehyde <=> Acetate. Acetaldehyde + NADP+ + H2O <=> Acetate + NADPH + H+ (R00711, EC 1.2.1.-). Catalysed by aldehyde dehydrogenase: Smed_2260.
- Ethanol <=> Acetaldehyde. Ethanol + NAD+ <=> Acetaldehyde + NADH + H+ (R00754, EC 1.1.1.1). Catalysed by alcohol dehydrogenase: Smed_0584; S-(hydroxymethyl)glutathione dehydrogenase / alcohol dehydrogenase: Smed_3946, Smed_1024; alcohol dehydrogenase, propanol-preferring: Smed_2996.
- (R)-S-Lactoylglutathione => (R)-Lactate. (R)-S-Lactoylglutathione + H2O <=> Glutathione + (R)-Lactate (R01736, EC 3.1.2.6). Catalysed by hydroxyacylglutathione hydrolase: Smed_2552, Smed_2240.
- (R)-Lactaldehyde <=> Methylglyoxal. (R)-Lactaldehyde + NAD+ <=> Methylglyoxal + NADH + H+ (R02527, EC 1.1.1.79). Catalysed by glyoxylate/hydroxypyruvate reductase: Smed_5604, Smed_3362.
- Methylglyoxal => Pyruvate. Methylglyoxal + NAD+ + H2O <=> Pyruvate + NADH + H+ (R00203, EC 1.2.1.22). Catalysed by lactaldehyde dehydrogenase / glycolaldehyde dehydrogenase: Smed_2446.
- (S)-Lactaldehyde => (S)-Lactate. (S)-Lactaldehyde + NAD+ + H2O <=> (S)-Lactate + NADH + H+ (R01446, EC 1.2.1.22). Catalysed by lactaldehyde dehydrogenase / glycolaldehyde dehydrogenase: Smed_2446.
- (R)-S-Lactoylglutathione <=> Methylglyoxal. (R)-S-Lactoylglutathione <=> Glutathione + Methylglyoxal (R02530, EC 4.4.1.5). Catalysed by lactoylglutathione lyase: Smed_1450.

Compounds on the reference map, across all species:
Pyruvate; Acetyl-CoA; Acetate; Oxaloacetate; Succinate; Formate; Thiamin diphosphate; Phosphoenolpyruvate; Malonyl-CoA; Acetaldehyde; Fumarate; (S)-Malate; (S)-Lactate; Acetyl phosphate; (R)-Lactate; Acetoacetyl-CoA; (S)-Lactaldehyde; Ethanol; Methylglyoxal; (R)-Lactaldehyde; (R)-2-Hydroxybutane-1,2,4-tricarboxylate; (R)-2-Ethylmalate; alpha-Isopropylmalate; Acetylenedicarboxylate; (R)-S-Lactoylglutathione; 2-Hydroxyethylenedicarboxylate; 2-(alpha-Hydroxyethyl)thiamine diphosphate; Acetyl adenylate; 2-Propylmalate; Enzyme N6-(lipoyl)lysine; Enzyme N6-(dihydrolipoyl)lysine; [Dihydrolipoyllysine-residue acetyltransferase] S-acetyldihydrolipoyllysine

Modules complete in this genome:
- Phosphate acetyltransferase-acetate kinase pathway, acetyl-CoA => acetate (M00579)
- Pyruvate oxidation, pyruvate => acetyl-CoA (M00307)
- CAM (Crassulacean acid metabolism), light (M00169)

Related pathways:
- Glycolysis / Gluconeogenesis; Citrate cycle (TCA cycle); Fatty acid biosynthesis; Alanine, aspartate and glutamate metabolism; Glycine, serine and threonine metabolism; Valine, leucine and isoleucine biosynthesis; Lysine biosynthesis; Glyoxylate and dicarboxylate metabolism; Propanoate metabolism; Butanoate metabolism; Nicotinate and nicotinamide metabolism
